Organism: Spirodela polyrhiza
Source: MapMan bin assignment (MapMan store resource 545)

Genes assigned to this bin (1):
- spipo10g0029400

MapMan bin: Photosynthesis > photophosphorylation > photosystem I > LHC-I complex > component LHCa3
Identifier: 1.1.4.1.3
Parent bin: Photosynthesis > photophosphorylation > photosystem I > LHC-I complex
